Pathway: Lipopolysaccharide biosynthesis - Stenotrophomonas maltophilia K279a
KEGG pathway sml00540
Organism: Stenotrophomonas maltophilia K279a (Prokaryotes > Bacteria > other Gammaproteobacteria > Stenotrophomonas)
Derived from the reference map by orthology, which does not show that the pathway is active here.
Class: Metabolism > Glycan biosynthesis and metabolism

Lipopolysaccharide (LPS) is the major component of the outer membrane of Gram-negative bacteria consisting of three domains: a hydrophobic anchor called lipid A, a non-repeating core oligosaccharide (OS) and a repetitive glycan polymer called O-antigen or O-polysaccharide (O-PS). The enzymes for the biosynthesis of lipid A are well conserved among Gram-negative bacterial species. The core OS connecting lipid A with O-antigen is divided into inner and outer parts. Five core types, K-12 and R1-R4, are identified in Escherichia coli, with the common inner part composed of Kdo (ketodeoxyoctulosonic acid) and Hep (heptose) residues and the outer part made of various sugar residues. O-antigen is the most variable part used for serotyping of pathogenic Escherichia coli, where about 170 types are known. All three domains are involved in toxicity, pathogenicity, antimicrobial resistance and other activities.

[KDO2-lipid A biosynthesis, Raetz pathway, LpxL-LpxM type (module M00060, partly present)]
(1) UDP-N-acetyl-alpha-D-glucosamine => UDP-3-O-(3-hydroxytetradecanoyl)-N-acetylglucosamine. (3R)-3-Hydroxytetradecanoyl-[acyl-carrier protein] + UDP-N-acetyl-alpha-D-glucosamine <=> Acyl-carrier protein + UDP-3-O-(3-hydroxytetradecanoyl)-N-acetylglucosamine (R04567, EC 2.3.1.129). Catalysed by UDP-N-acetylglucosamine acyltransferase: lpxA (Smlt1495).
(2) UDP-3-O-(3-hydroxytetradecanoyl)-N-acetylglucosamine => UDP-3-O-(3-hydroxytetradecanoyl)-D-glucosamine. UDP-3-O-(3-hydroxytetradecanoyl)-N-acetylglucosamine + H2O <=> UDP-3-O-(3-hydroxytetradecanoyl)-D-glucosamine + Acetate (R04587, EC 3.5.1.108). Catalysed by UDP-3-O-[3-hydroxymyristoyl] N-acetylglucosamine deacetylase: lpxC (Smlt0761).
(3) UDP-3-O-(3-hydroxytetradecanoyl)-D-glucosamine => UDP-2,3-bis(3-hydroxytetradecanoyl)glucosamine. UDP-3-O-(3-hydroxytetradecanoyl)-D-glucosamine + (3R)-3-Hydroxytetradecanoyl-[acyl-carrier protein] <=> UDP-2,3-bis(3-hydroxytetradecanoyl)glucosamine + Acyl-carrier protein (R04550, EC 2.3.1.191). Catalysed by UDP-3-O-[3-hydroxymyristoyl] glucosamine N-acyltransferase: lpxD (Smlt1497).
(4) UDP-2,3-bis(3-hydroxytetradecanoyl)glucosamine => Lipid X. UDP-2,3-bis(3-hydroxytetradecanoyl)glucosamine + H2O <=> UMP + Lipid X (R04549, EC 3.6.1.54). Catalysed by UDP-2,3-diacylglucosamine hydrolase: lpxH (Smlt0971).
(5) UDP-2,3-bis(3-hydroxytetradecanoyl)glucosamine + Lipid X => Lipid A disaccharide. UDP-2,3-bis(3-hydroxytetradecanoyl)glucosamine + Lipid X <=> UDP + Lipid A disaccharide (R04606, EC 2.4.1.182). Catalysed by lipid-A-disaccharide synthase: lpxB (Smlt1494).
(6) Lipid A disaccharide => 2,3,2'3'-Tetrakis(3-hydroxytetradecanoyl)-D-glucosaminyl-1,6-beta-D-glucosamine 1,4'-bisphosphate. ATP + Lipid A disaccharide <=> ADP + 2,3,2'3'-Tetrakis(3-hydroxytetradecanoyl)-D-glucosaminyl-1,6-beta-D-glucosamine 1,4'-bisphosphate (R04657, EC 2.7.1.130). Catalysed by tetraacyldisaccharide 4'-kinase: lpxK (Smlt1641).
(7) 2,3,2'3'-Tetrakis(3-hydroxytetradecanoyl)-D-glucosaminyl-1,6-beta-D-glucosamine 1,4'-bisphosphate => 3-Deoxy-D-manno-octulosonyl-lipid IV(A). 2,3,2'3'-Tetrakis(3-hydroxytetradecanoyl)-D-glucosaminyl-1,6-beta-D-glucosamine 1,4'-bisphosphate + CMP-3-deoxy-D-manno-octulosonate <=> 3-Deoxy-D-manno-octulosonyl-lipid IV(A) + CMP (R04658, EC 2.4.99.12). Catalysed by 3-deoxy-D-manno-octulosonic-acid transferase: kdtA (Smlt3930).
(8) 3-Deoxy-D-manno-octulosonyl-lipid IV(A) => KDO2-lipid IVA. 3-Deoxy-D-manno-octulosonyl-lipid IV(A) + CMP-3-deoxy-D-manno-octulosonate <=> KDO2-lipid IVA + CMP (R05074, EC 2.4.99.13). Catalysed by 3-deoxy-D-manno-octulosonic-acid transferase: kdtA.
(9) KDO2-lipid IVA => Lauroyl-KDO2-lipid IV(A). Dodecanoyl-[acyl-carrier protein] + KDO2-lipid IVA <=> Lauroyl-KDO2-lipid IV(A) + Acyl-carrier protein (R05146, EC 2.3.1.241). Catalysed by Kdo2-lipid IVA lauroyltransferase/acyltransferase: htrB (Smlt4167), htrB (Smlt3931).
(10) Lauroyl-KDO2-lipid IV(A) => KDO2-lipid A. Reaction R05075. No gene is listed for this step.

[Further reactions]
* 1-Dephospho-KDO2-lipid A => 1-PEtN-KDO2-lipid A. Phosphatidylethanolamine + 1-Dephospho-KDO2-lipid A <=> Diacylglycerol + 1-PEtN-KDO2-lipid A (R12202, EC 2.7.8.43). Catalysed by lipid A ethanolaminephosphotransferase: Smlt3571, Smlt2804.
* 4'-Dephosphorylated 1-PEtN-KDO-lipid A => H. pylori KDO-lipid A. 4'-Dephosphorylated 1-PEtN-KDO-lipid A + H2O <=> H. pylori KDO-lipid A + (R)-3-(Tetradecanoyloxy)hexadecanoic acid (R12204, EC 3.1.1.-). Catalysed by lipid A 3-O-deacylase: Smlt4049.
* 3-Deoxy-D-manno-octulosonyl-lipid IV(A) => 4-O-Phospho-alpha-Kdo-(2->6)-lipid IVA. 3-Deoxy-D-manno-octulosonyl-lipid IV(A) + ATP <=> 4-O-Phospho-alpha-Kdo-(2->6)-lipid IVA + ADP (R09767, EC 2.7.1.166). Catalysed by 3-deoxy-D-manno-octulosonic acid kinase: Smlt1004.
* KDO2-lipid A => KDO2-lipid A 1-(2-aminoethyl diphosphate). Phosphatidylethanolamine + KDO2-lipid A <=> Diacylglycerol + KDO2-lipid A 1-(2-aminoethyl diphosphate) (R11555, EC 2.7.8.43). Catalysed by lipid A ethanolaminephosphotransferase: Smlt3571, Smlt2804.
* KDO2-lipid A 1-(2-aminoethyl diphosphate) => KDO2-lipid A 1,4'-bis(2-aminoethyl diphosphate). Phosphatidylethanolamine + KDO2-lipid A 1-(2-aminoethyl diphosphate) <=> Diacylglycerol + KDO2-lipid A 1,4'-bis(2-aminoethyl diphosphate) (R11557, EC 2.7.8.43). Catalysed by lipid A ethanolaminephosphotransferase: Smlt3571, Smlt2804.
* KDO2-lipid A => 3'-O-Deacylated KDO2-lipid A. KDO2-lipid A + H2O <=> 3'-O-Deacylated KDO2-lipid A + (R)-3-(Tetradecanoyloxy)tetradecanoic acid (R12196, EC 3.1.1.-). Catalysed by lipid A 3-O-deacylase: Smlt4049.
* KDO2-lipid A => (S)-2-Hydroxymyristate-modified lipid A. KDO2-lipid A + 2-Oxoglutarate + Oxygen <=> (S)-2-Hydroxymyristate-modified lipid A + Succinate + CO2 (R12210, EC 1.14.11.-). Catalysed by beta-hydroxylase: Smlt4366.
* D-Arabinose 5-phosphate => 3-Deoxy-D-manno-octulosonate 8-phosphate. 3-Deoxy-D-manno-octulosonate 8-phosphate + Orthophosphate <=> Phosphoenolpyruvate + D-Arabinose 5-phosphate + H2O (R03254, EC 2.5.1.55). Catalysed by 2-dehydro-3-deoxyphosphooctonate aldolase (KDO 8-P synthase): kdsA (Smlt1712).
* 3-Deoxy-D-manno-octulosonate 8-phosphate => 3-Deoxy-D-manno-octulosonate. 3-Deoxy-D-manno-octulosonate 8-phosphate + H2O <=> 3-Deoxy-D-manno-octulosonate + Orthophosphate (R03350, EC 3.1.3.45). Catalysed by 3-deoxy-D-manno-octulosonate 8-phosphate phosphatase (KDO 8-P phosphatase): Smlt1116.
* 3-Deoxy-D-manno-octulosonate => CMP-3-deoxy-D-manno-octulosonate. CTP + 3-Deoxy-D-manno-octulosonate <=> Diphosphate + CMP-3-deoxy-D-manno-octulosonate (R03351, EC 2.7.7.38). Catalysed by 3-deoxy-manno-octulosonate cytidylyltransferase (CMP-KDO synthetase): kdsB (Smlt1642).
* Octadecanoyl-[acyl-carrier protein] + H. pylori KDO2-lipid IVA <=> Stearoyl-KDO2-lipid IVA + Acyl-carrier protein (R12193, EC 2.3.1.-). Catalysed by Kdo2-lipid IVA lauroyltransferase/acyltransferase: htrB.
* D-Arabinose 5-phosphate <=> D-Ribulose 5-phosphate (R01530, EC 5.3.1.13). Catalysed by arabinose-5-phosphate isomerase: kdsD (Smlt1117).
* 3-Deoxy-D-manno-octulosonyl-lipid IV(A) + CMP-3-deoxy-D-manno-octulosonate <=> Di[3-deoxy-D-manno-octulosonyl]-lipid IV(A) + CMP (R06285, EC 2.4.99.13). Catalysed by 3-deoxy-D-manno-octulosonic-acid transferase: kdtA.

[Other genes on the map]
* Smlt4174: putative O-antigen polymerase [K02847; EC 2.4.99.26]

[Compounds on the reference map, across all species]
UDP-N-acetyl-alpha-D-glucosamine; D-Ribulose 5-phosphate; Acyl-carrier protein; D-Arabinose 5-phosphate; 3-Deoxy-D-manno-octulosonate; Octadecanoyl-[acyl-carrier protein]; CMP-3-deoxy-D-manno-octulosonate; 3-Deoxy-D-manno-octulosonate 8-phosphate; UDP-2,3-bis(3-hydroxytetradecanoyl)glucosamine; UDP-3-O-(3-hydroxytetradecanoyl)-N-acetylglucosamine; Lipid X; 2,3,2'3'-Tetrakis(3-hydroxytetradecanoyl)-D-glucosaminyl-1,6-beta-D-glucosamine 1,4'-bisphosphate; Lipid A disaccharide; Dodecanoyl-[acyl-carrier protein]; Sedoheptulose 7-phosphate; Tetradecanoyl-[acp]; UDP-3-O-(3-hydroxytetradecanoyl)-D-glucosamine; 3-Deoxy-D-manno-octulosonyl-lipid IV(A); KDO2-lipid IVA; KDO2-lipid A; Lauroyl-KDO2-lipid IV(A); ADP-D-glycero-beta-D-manno-heptose; ADP-L-glycero-beta-D-manno-heptose; D-glycero-beta-D-manno-Heptose 7-phosphate; D-glycero-beta-D-manno-Heptose 1-phosphate; D-glycero-beta-D-manno-Heptose 1,7-bisphosphate; 4-O-Phospho-alpha-Kdo-(2->6)-lipid IVA; D-glycero-alpha-D-manno-Heptose 7-phosphate; D-glycero-alpha-D-manno-Heptose 1,7-bisphosphate; D-glycero-alpha-D-manno-Heptose 1-phosphate; GDP-D-glycero-alpha-D-manno-heptose; Lipid IIA; alpha-Kdo-(2->4)-alpha-Kdo-(2->6)-[4-P-L-Ara4N]-lipid A; (9Z)-Hexadec-9-enoyl-KDO2-lipid IV(A); KDO2-lipid A 1-diphosphate; PEtN-KDO2-lipid A; KDO2-lipid A 1-(2-aminoethyl diphosphate); KDO2-lipid A 1,4'-bis(2-aminoethyl diphosphate); Lipid IVB; Deacyl-lipid IVB; Deacyl-lipid IVA; H. pylori KDO2-lipid A; Palmitoleoyl-myristoyl-KDO2-lipid A; 3'-O-Deacylated KDO2-lipid A; C16-KDO2-lipid A; 1-Dephospho-KDO2-lipid A; 1-PEtN-KDO2-lipid A; 1-PEtN-KDO-lipid A; 4'-Dephosphorylated 1-PEtN-KDO-lipid A; H. pylori KDO-lipid A; Stearoyl-KDO2-lipid IVA; Lipid IIB; (S)-2-Hydroxymyristate-modified lipid A; H. pylori KDO2-lipid IVA

[Related pathways]
* Pentose phosphate pathway; Amino sugar and nucleotide sugar metabolism
